Ubiquinone biosynthesis in Oricola thermophila MEBiC13590

Genome GCF_013358405.1 (Alphaproteobacteria); 4 of 9 orthologous groups present.

- UbiA, 4-hydroxybenzoate polyprenyltransferase (COG0382; EC 2.5.1.39): HTY61_RS10890 (WP_175276813.1, 322 aa)
- UbiH, 2-polyprenyl-6-methoxyphenol hydroxylase (COG0654; EC 1.14.13.240): HTY61_RS05095 (WP_175275777.1, 390 aa), HTY61_RS06140 (WP_175275964.1, 392 aa), HTY61_RS06530 (WP_246272953.1, 414 aa), HTY61_RS12230 (WP_175277061.1, 653 aa), HTY61_RS16160 (WP_175277764.1, 424 aa), HTY61_RS18540 (WP_175278195.1, 545 aa)
- AarF, Probable protein kinase of UbiI (COG0661): HTY61_RS15455 (WP_175277641.1, 525 aa)
- UbiG, 2-polyprenyl-6-hydroxyphenol methylase (COG2227; EC 2.1.1.222): HTY61_RS08085 (WP_175276309.1, 222 aa), HTY61_RS18000 (WP_175278098.1, 247 aa)
Not found in this genome: UbiC (COG3161), UbiD (COG0043), UbiX (COG0163), COQ7 (COG2941), COQ4 (COG5031)
